A KEGG organism pathway
Organism: Microbacterium oxydans (Prokaryotes > Bacteria > Actinomycetota > Microbacterium)
Genes are placed on KEGG's reference pathway by orthology. The organism may not use every step.

[Reaction sequence 1 (genes listed for only part of it)]
(1) Acetyl-CoA <=> Malonyl-CoA. ATP + Acetyl-CoA + HCO3- <=> ADP + Orthophosphate + Malonyl-CoA (R00742, EC 6.4.1.2). Catalysed by acetyl-CoA/propionyl-CoA/long-chain acyl-CoA carboxylase, biotin carboxylase, biotin carboxyl carrier protein: accC_1 (CVS54_00513), accC_2 (CVS54_01254).
(2) Malonyl-CoA => Malonyl-[acyl-carrier protein]. Malonyl-CoA + Acyl-carrier protein <=> CoA + Malonyl-[acyl-carrier protein] (R01626, EC 2.3.1.39). Catalysed by [acyl-carrier-protein] S-malonyltransferase: fabD (CVS54_01726).
(3) From the substrate of step 1: Acetyl-CoA => Acetyl-[acyl-carrier protein]. Reaction R01624. No gene is listed for this step.
(4) Acetyl-[acyl-carrier protein] + Malonyl-[acyl-carrier protein] => Acetoacetyl-[acp]. Acetyl-[acyl-carrier protein] + Malonyl-[acyl-carrier protein] <=> Acetoacetyl-[acp] + CO2 + Acyl-carrier protein (R04355, EC 2.3.1.179). Catalysed by 3-oxoacyl-[acyl-carrier-protein] synthase II: fabF_1 (CVS54_00117), fabF_2 (CVS54_01723).
  Alternative to steps 3-4: Acetyl-CoA + Malonyl-[acyl-carrier protein] => Acetoacetyl-[acp]. Acetyl-CoA + Malonyl-[acyl-carrier protein] <=> Acetoacetyl-[acp] + CoA + CO2 (R10707, EC 2.3.1.180). Catalysed by 3-oxoacyl-[acyl-carrier-protein] synthase III: fabH (CVS54_01725).

[Further reactions]
  Acetoacetyl-[acp] <=> (3R)-3-Hydroxybutanoyl-[acyl-carrier protein]. (3R)-3-Hydroxybutanoyl-[acyl-carrier protein] + NADP+ <=> Acetoacetyl-[acp] + NADPH + H+ (R04533, EC 1.1.1.100). Catalysed by 3-oxoacyl-[acyl-carrier protein] reductase: fabG_1 (CVS54_00235), fabG_2 (CVS54_00243), fabG1 (CVS54_01709), CVS54_02625.
  Butyryl-[acp] + Malonyl-[acyl-carrier protein] => 3-Oxohexanoyl-[acp]. Butyryl-[acp] + Malonyl-[acyl-carrier protein] <=> 3-Oxohexanoyl-[acp] + CO2 + Acyl-carrier protein (R04952, EC 2.3.1.179). Catalysed by 3-oxoacyl-[acyl-carrier-protein] synthase II: fabF_1, fabF_2.
  3-Oxohexanoyl-[acp] <=> (3R)-3-Hydroxyhexanoyl-[acyl-carrier protein]. (3R)-3-Hydroxyhexanoyl-[acyl-carrier protein] + NADP+ <=> 3-Oxohexanoyl-[acp] + NADPH + H+ (R04953, EC 1.1.1.100). Catalysed by 3-oxoacyl-[acyl-carrier protein] reductase: fabG_1, fabG_2, fabG1, CVS54_02625.
  Hexanoyl-[acp] + Malonyl-[acyl-carrier protein] => 3-Oxooctanoyl-[acp]. Hexanoyl-[acp] + Malonyl-[acyl-carrier protein] <=> 3-Oxooctanoyl-[acp] + CO2 + Acyl-carrier protein (R04957, EC 2.3.1.179). Catalysed by 3-oxoacyl-[acyl-carrier-protein] synthase II: fabF_1, fabF_2.
  3-Oxooctanoyl-[acp] <=> (3R)-3-Hydroxyoctanoyl-[acyl-carrier protein]. (3R)-3-Hydroxyoctanoyl-[acyl-carrier protein] + NADP+ <=> 3-Oxooctanoyl-[acp] + NADPH + H+ (R04536, EC 1.1.1.100). Catalysed by 3-oxoacyl-[acyl-carrier protein] reductase: fabG_1, fabG_2, fabG1, CVS54_02625.
  Octanoyl-[acp] + Malonyl-[acyl-carrier protein] => 3-Oxodecanoyl-[acp]. Octanoyl-[acp] + Malonyl-[acyl-carrier protein] <=> 3-Oxodecanoyl-[acp] + CO2 + Acyl-carrier protein (R04960, EC 2.3.1.179). Catalysed by 3-oxoacyl-[acyl-carrier-protein] synthase II: fabF_1, fabF_2.
  3-Oxodecanoyl-[acp] <=> (3R)-3-Hydroxydecanoyl-[acyl-carrier protein]. (3R)-3-Hydroxydecanoyl-[acyl-carrier protein] + NADP+ <=> 3-Oxodecanoyl-[acp] + NADPH (R04534, EC 1.1.1.100). Catalysed by 3-oxoacyl-[acyl-carrier protein] reductase: fabG_1, fabG_2, fabG1, CVS54_02625.
  Decanoyl-[acp] + Malonyl-[acyl-carrier protein] => 3-Oxododecanoyl-[acp]. Decanoyl-[acp] + Malonyl-[acyl-carrier protein] <=> 3-Oxododecanoyl-[acp] + CO2 + Acyl-carrier protein (R04963, EC 2.3.1.179). Catalysed by 3-oxoacyl-[acyl-carrier-protein] synthase II: fabF_1, fabF_2.
  3-Oxododecanoyl-[acp] <=> (3R)-3-Hydroxydodecanoyl-[acyl-carrier protein]. (3R)-3-Hydroxydodecanoyl-[acyl-carrier protein] + NADP+ <=> 3-Oxododecanoyl-[acp] + NADPH + H+ (R04964, EC 1.1.1.100). Catalysed by 3-oxoacyl-[acyl-carrier protein] reductase: fabG_1, fabG_2, fabG1, CVS54_02625.
  Dodecanoyl-[acyl-carrier protein] + Malonyl-[acyl-carrier protein] => 3-Oxotetradecanoyl-[acp]. Dodecanoyl-[acyl-carrier protein] + Malonyl-[acyl-carrier protein] <=> 3-Oxotetradecanoyl-[acp] + CO2 + Acyl-carrier protein (R04726, EC 2.3.1.179). Catalysed by 3-oxoacyl-[acyl-carrier-protein] synthase II: fabF_1, fabF_2.
  3-Oxotetradecanoyl-[acp] <=> (3R)-3-Hydroxytetradecanoyl-[acyl-carrier protein]. (3R)-3-Hydroxytetradecanoyl-[acyl-carrier protein] + NADP+ <=> 3-Oxotetradecanoyl-[acp] + NADPH + H+ (R04566, EC 1.1.1.100). Catalysed by 3-oxoacyl-[acyl-carrier protein] reductase: fabG_1, fabG_2, fabG1, CVS54_02625.
  Tetradecanoyl-[acp] + Malonyl-[acyl-carrier protein] => 3-Oxohexadecanoyl-[acp]. Tetradecanoyl-[acp] + Malonyl-[acyl-carrier protein] <=> 3-Oxohexadecanoyl-[acp] + CO2 + Acyl-carrier protein (R04968, EC 2.3.1.179). Catalysed by 3-oxoacyl-[acyl-carrier-protein] synthase II: fabF_1, fabF_2.
  3-Oxohexadecanoyl-[acp] <=> (3R)-3-Hydroxypalmitoyl-[acyl-carrier protein]. (3R)-3-Hydroxypalmitoyl-[acyl-carrier protein] + NADP+ <=> 3-Oxohexadecanoyl-[acp] + NADPH + H+ (R04543, EC 1.1.1.100). Catalysed by 3-oxoacyl-[acyl-carrier protein] reductase: fabG_1, fabG_2, fabG1, CVS54_02625.
  Hexadecanoic acid => Palmitoyl-CoA. ATP + Hexadecanoic acid + CoA <=> AMP + Palmitoyl-CoA + Diphosphate (R01280, EC 6.2.1.3). Catalysed by long-chain-fatty-acid---CoA ligase: fadD_1 (CVS54_00983), CVS54_01471, fadD_2 (CVS54_01981), CVS54_03524.
  Acyl-[acyl-carrier protein] + Malonyl-[acyl-carrier protein] => 3-Oxoacyl-[acyl-carrier protein]. Acyl-[acyl-carrier protein] + Malonyl-[acyl-carrier protein] <=> 3-Oxoacyl-[acyl-carrier protein] + CO2 + Acyl-carrier protein (R02768, EC 2.3.1.179). Catalysed by 3-oxoacyl-[acyl-carrier-protein] synthase II: fabF_1, fabF_2.
  3-Oxoacyl-[acyl-carrier protein] <=> (3R)-3-Hydroxyacyl-[acyl-carrier protein]. (3R)-3-Hydroxyacyl-[acyl-carrier protein] + NADP+ <=> 3-Oxoacyl-[acyl-carrier protein] + NADPH + H+ (R02767, EC 1.1.1.100). Catalysed by 3-oxoacyl-[acyl-carrier protein] reductase: fabG_1, fabG_2, fabG1, CVS54_02625.
  Hexadecanoyl-[acp] + Malonyl-[acyl-carrier protein] => 3-Oxostearoyl-[acp]. Hexadecanoyl-[acp] + Malonyl-[acyl-carrier protein] <=> 3-Oxostearoyl-[acp] + Acyl-carrier protein + CO2 (R07762, EC 2.3.1.179). Catalysed by 3-oxoacyl-[acyl-carrier-protein] synthase II: fabF_1, fabF_2.
  3-Oxostearoyl-[acp] <=> (3R)-3-Hydroxyoctadecanoyl-[acyl-carrier protein]. 3-Oxostearoyl-[acp] + NADPH + H+ <=> (3R)-3-Hydroxyoctadecanoyl-[acyl-carrier protein] + NADP+ (R07763, EC 1.1.1.100). Catalysed by 3-oxoacyl-[acyl-carrier protein] reductase: fabG_1, fabG_2, fabG1, CVS54_02625.
  Long-chain fatty acid => Long-chain acyl-CoA. ATP + Long-chain fatty acid + CoA <=> AMP + Diphosphate + Long-chain acyl-CoA (R00390, EC 6.2.1.3). Catalysed by long-chain-fatty-acid---CoA ligase: fadD_1, CVS54_01471, fadD_2, CVS54_03524.

[Other genes on the map]
  acpP (CVS54_01724): Acyl carrier protein [K02078]

The pathway described above: Fatty acid biosynthesis - Microbacterium oxydans
KEGG pathway moy00061
Class: Metabolism > Lipid metabolism

[Modules complete in this genome]
  beta-Oxidation, acyl-CoA synthesis (M00086)
